One subsystem of EMBL GEMs Agreia bicolorata VKM Ac 1804, a genome-scale metabolic model of Agreia bicolorata VKM Ac 1804: 95 reactions and 62 genes.
The model file names no subsystems; reactions are grouped by the subsystem or pathway that their identifiers have in BiGG, VMH, KEGG or MetaCyc, so a group may be only a fragment of its pathway.

1. Adenosine deaminase, EC 3.5.4.4
   Adenosine + H+ + H2O → Inosine + Ammonium  (cytosol)
   Genes: WP_044441802.1 or WP_044442253.1

2. Inosine hydrolase, EC 3.2.2.8
   H2O + Inosine → Hypoxanthine + D-Ribose  (cytosol)
   Genes: WP_052521231.1

3. Hypoxanthine dehydrogenase, EC 1.17.1.4
   H2O + Hypoxanthine + NAD+ → H+ + NADH + Xanthine  (cytosol)
   Genes: WP_044442093.1

4. Purine-nucleoside phosphorylase (Xanthosine), EC 2.4.2.1
   Phosphate + Xanthosine ⇌ Alpha-D-Ribose 1-phosphate + Xanthine  (cytosol)
   Genes: WP_044441808.1

5. Purine-nucleoside phosphorylase (Adenosine), EC 2.4.2.1
   Adenosine + Phosphate ⇌ Adenine + Alpha-D-Ribose 1-phosphate  (cytosol)
   Genes: WP_044441808.1

6. Adenine deaminase, EC 3.5.4.2
   Adenine + H+ + H2O → Hypoxanthine + Ammonium  (cytosol)
   Genes: WP_084606121.1

7. Hypoxanthine phosphoribosyltransferase (Hypoxanthine), EC 2.4.2.8
   Hypoxanthine + 5-Phospho-alpha-D-ribose 1-diphosphate → IMP + Diphosphate  (cytosol)
   Genes: WP_044438756.1 or WP_044439835.1

8. Purine-nucleoside phosphorylase (Inosine), EC 2.4.2.15
   Inosine + Phosphate ⇌ Hypoxanthine + Alpha-D-Ribose 1-phosphate  (cytosol)
   Genes: WP_044441808.1

9. Purine-nucleoside phosphorylase (Deoxyinosine), EC 2.4.2.4
   Deoxyinosine + Phosphate ⇌ 2-Deoxy-D-ribose 1-phosphate + Hypoxanthine  (cytosol)
   Genes: WP_044441808.1

10. Purine-nucleoside phosphorylase (Deoxyadenosine), EC 2.4.2.1
   Deoxyadenosine + Phosphate ⇌ 2-Deoxy-D-ribose 1-phosphate + Adenine  (cytosol)
   Genes: WP_044441808.1

11. Purine-nucleoside phosphorylase (Deoxyguanosine), EC 2.4.2.4
   Deoxyguanosine + Phosphate ⇌ 2-Deoxy-D-ribose 1-phosphate + Guanine  (cytosol)
   Genes: WP_044441808.1

12. Thymidine phosphorylase, EC 2.4.2.4
   Phosphate + Thymidine ⇌ 2-Deoxy-D-ribose 1-phosphate + Thymine  (cytosol)
   Genes: WP_044441798.1

13. Guanine deaminase, EC 3.5.4.3
   Guanine + H+ + H2O → Ammonium + Xanthine  (cytosol)
   Genes: WP_044439460.1 or WP_044442677.1

14. Xanthine dehydrogenase, EC 1.17.1.4
   H2O + NAD+ + Xanthine → H+ + NADH + Urate  (cytosol)
   Genes: WP_044442093.1 or WP_044442095.1

15. Xanthine phosphoribosyltransferase, EC 2.4.2.8
   5-Phospho-alpha-D-ribose 1-diphosphate + Xanthine → Diphosphate + Xanthosine 5'-phosphate  (cytosol)
   Genes: WP_044438756.1

16. Guanine phosphoribosyltransferase, EC 2.4.2.8
   Guanine + 5-Phospho-alpha-D-ribose 1-diphosphate → GMP + Diphosphate  (cytosol)
   Genes: WP_044438756.1 or WP_044439118.1 or WP_044439835.1

17. Guanylate kinase (GMP:ATP), EC 2.7.4.8
   ATP + GMP ⇌ ADP + GDP  (cytosol)
   Genes: WP_044438379.1

18. Purine-nucleoside phosphorylase (Guanosine), EC 2.4.2.15
   Guanosine + Phosphate ⇌ Guanine + Alpha-D-Ribose 1-phosphate  (cytosol)
   Genes: WP_044441808.1

19. Adenine phosphoribosyltransferase, EC 2.4.2.8
   Adenine + 5-Phospho-alpha-D-ribose 1-diphosphate → AMP + Diphosphate  (cytosol)
   Genes: WP_044439118.1 or WP_044443995.1

20. Adenylate kinase, EC 2.7.4.3
   AMP + ATP ⇌ 2 ADP  (cytosol)
   Genes: WP_044440433.1

21. Adentylate kinase (GTP), EC 2.7.4.4
   AMP + GTP ⇌ ADP + GDP  (cytosol)
   Genes: WP_044440433.1

22. Adenylate cyclase, EC 4.6.1.1
   ATP → CAMP + Diphosphate  (cytosol)
   Genes: WP_044440917.1 or WP_084606045.1

23. 3',5'-cyclic-nucleotide phosphodiesterase, EC 3.1.4.53
   CAMP + H2O → AMP + H+  (cytosol)
   Genes: WP_044441257.1 or WP_084605832.1

24. Adenosine kinase, EC 2.7.1.74
   Adenosine + ATP → ADP + AMP + H+  (cytosol)
   Genes: WP_044440433.1

25. ADPribose diphosphatase, EC 3.6.1.13
   ADPribose + H2O → AMP + 2 H+ + Alpha-D-Ribose 5-phosphate  (cytosol)
   Genes: WP_044439181.1 or WP_044440146.1 or WP_044440932.1 or WP_044443713.1 or WP_044443924.1

26. ATP amine hydrolysis (spontaneous), EC 3.5.4.18
   ATP + H+ + H2O → ITP + Ammonium  (cytosol)
   Genes: none (spontaneous)

27. Adentylate kinase (ITP)
   AMP + ITP ⇌ ADP + IDP  (cytosol)
   Genes: WP_044440433.1

28. Nucleoside-triphosphatase (ITP), EC 3.6.1.5
   H2O + ITP → H+ + IDP + Phosphate  (cytosol)
   Genes: WP_044438783.1

29. Nucleoside triphosphate pyrophosphorylase (itp), EC 3.6.1.8
   H2O + ITP → H+ + IMP + Diphosphate  (cytosol)
   Genes: WP_044438819.1

30. Cytosine deaminase, EC 3.5.4.1
   Cytosine + H+ + H2O → Ammonium + Uracil  (cytosol)
   Genes: WP_044442097.1 or WP_044442252.1 or WP_084606153.1

31. Uracil phosphoribosyltransferase, EC 2.4.2.9
   5-Phospho-alpha-D-ribose 1-diphosphate + Uracil → Diphosphate + UMP  (cytosol)
   Genes: WP_044442477.1 or WP_084605821.1

32. UMP kinase, EC 2.7.4.4
   ATP + UMP ⇌ ADP + UDP  (cytosol)
   Genes: WP_044439850.1 or WP_044442028.1 or WP_084606297.1

33. Cytidine deaminase, EC 3.5.4.5
   Cytidine + H+ + H2O → Ammonium + Uridine  (cytosol)
   Genes: WP_044441797.1

34. Uridine kinase  ATPUridine, EC 2.7.1.48
   ATP + Uridine → ADP + H+ + UMP  (cytosol)
   Genes: WP_044443767.1

35. Uridine kinase (GTP:Uridine), EC 2.7.1.48
   GTP + Uridine → GDP + H+ + UMP  (cytosol)
   Genes: WP_044443767.1

36. ATP:cytidine 5'-phosphotransferase, EC 2.7.1.48
   ATP + Cytidine → ADP + CMP + H+  (cytosol)
   Genes: WP_044443767.1

37. Cytidine kinase (GTP), EC 2.7.1.48
   Cytidine + GTP → CMP + GDP + H+  (cytosol)
   Genes: WP_044443767.1

38. Cytidylate kinase (CMP), EC 2.7.4.25
   ATP + CMP ⇌ ADP + CDP  (cytosol)
   Genes: WP_044439850.1 or WP_084606297.1

39. Nucleoside-diphosphate kinase (ATP:CDP), EC 2.7.4.6
   ATP + CDP ⇌ ADP + CTP  (cytosol)
   Genes: WP_044443109.1

40. Nucleoside-triphosphatase (CTP), EC 3.6.1.5
   CTP + H2O → CDP + H+ + Phosphate  (cytosol)
   Genes: WP_044438783.1

41. Ribonucleoside-diphosphate reductase (CDP), EC 1.17.4.1
   CDP + Reduced thioredoxin → DCDP + H2O + Oxidized thioredoxin  (cytosol)
   Genes: WP_044440958.1 or WP_044442833.1 or (WP_044441585.1 and WP_044441586.1)

42. Cytidylate kinase (dCMP), EC 2.7.4.25
   ATP + DCMP ⇌ ADP + DCDP  (cytosol)
   Genes: WP_084606297.1

43. Nucleoside-diphosphate kinase (ATP:dCDP), EC 2.7.4.6
   ATP + DCDP ⇌ ADP + DCTP  (cytosol)
   Genes: WP_044443109.1

44. DCTP deaminase, EC 3.5.4.13
   DCTP + H+ + H2O → DUTP + Ammonium  (cytosol)
   Genes: WP_044440270.1

45. DUTP diphosphatase, EC 3.6.1.23
   DUTP + H2O → DUMP + H+ + Diphosphate  (cytosol)
   Genes: WP_044438444.1 or WP_078715521.1 or WP_084606049.1

46. Thymidylate synthase, EC 2.1.1.45
   DUMP + 5,10-Methylenetetrahydrofolate → 7,8-Dihydrofolate + DTMP  (cytosol)
   Genes: WP_044441653.1

47. DTMP kinase, EC 2.7.4.9
   ATP + DTMP ⇌ ADP + DTDP  (cytosol)
   Genes: WP_044441757.1

48. Nucleoside-diphosphate kinase (ATP:dTDP), EC 2.7.4.6
   ATP + DTDP ⇌ ADP + DTTP  (cytosol)
   Genes: WP_044443109.1

49. Nucleoside triphosphate pyrophosphorylase (dttp), EC 3.6.1.19
   DTTP + H2O → DTMP + H+ + Diphosphate  (cytosol)
   Genes: WP_078715521.1 or WP_084606049.1

50. Uridylate kinase (dUMP), EC 2.7.4.9
   ATP + DUMP ⇌ ADP + DUDP  (cytosol)
   Genes: WP_044441757.1

51. Nucleoside-diphosphate kinase (ATP:dUDP), EC 2.7.4.6
   ATP + DUDP ⇌ ADP + DUTP  (cytosol)
   Genes: WP_044443109.1

52. Nucleoside triphosphate pyrophosphorylase (dctp), EC 3.6.1.65
   DCTP + H2O → DCMP + H+ + Diphosphate  (cytosol)
   Genes: WP_044440932.1 or WP_078715521.1 or WP_084606049.1

53. Nucleoside triphosphate pyrophosphorylase (ctp), EC 3.6.1.8
   CTP + H2O → CMP + H+ + Diphosphate  (cytosol)
   Genes: WP_044440932.1 or WP_078715521.1

54. Ribonucleoside triphosphate reductase  CTP, EC 1.17.4.2
   CTP + Reduced thioredoxin → DCTP + H2O + Oxidized thioredoxin  (cytosol)
   Genes: WP_044442833.1

55. Deoxyadenosine deaminase, EC 3.5.4.4
   Deoxyadenosine + H+ + H2O → Deoxyinosine + Ammonium  (cytosol)
   Genes: WP_044442253.1

56. Diguanylate cyclase
   2 GTP → 2 Diphosphate + Cyclic diguanosine monophosphate  (cytosol)
   Genes: WP_044439707.1 or WP_044440954.1 or WP_044441562.1 or WP_052521431.1 or WP_052521494.1 or WP_078715506.1 or WP_084605865.1

57. GTP diphosphohydrolase, EC 3.6.1.5
   GTP + 2 H2O → GMP + 2 H+ + 2 Phosphate  (cytosol)
   Genes: WP_044438409.1

58. GTP amine hydrolysis (spontaneous)
   GTP + H+ + H2O → Ammonium + XTP  (cytosol)
   Genes: none (spontaneous)

59. Nucleoside triphosphate pyrophosphorylase (xtp), EC 3.6.1.66
   H2O + XTP → H+ + Diphosphate + Xanthosine 5'-phosphate  (cytosol)
   Genes: WP_044438819.1

60. Guanylate cyclase, EC 4.6.1.2
   GTP → 3',5'-Cyclic GMP + Diphosphate  (cytosol)
   Genes: WP_044440917.1 or WP_084606045.1

61. 3',5'-cyclic-nucleotide phosphodiesterase, EC 3.1.4.35
   3',5'-Cyclic GMP + H2O → GMP + H+  (cytosol)
   Genes: WP_084605832.1

62. Linear diguanylate phosphodiesterase
   H2O + 5-Phosphoguanylyl(3->5)guanosine → 2 GMP + H+  (cytosol)

63. Nucleoside-diphosphate kinase (ATP:GDP), EC 2.7.4.6
   ATP + GDP ⇌ ADP + GTP  (cytosol)
   Genes: WP_044443109.1

64. Nucleoside-diphosphate kinase (ATP:UDP), EC 2.7.4.6
   ATP + UDP ⇌ ADP + UTP  (cytosol)
   Genes: WP_044443109.1

65. Nucleoside triphosphate pyrophosphorylase (utp), EC 3.6.1.8
   H2O + UTP → H+ + Diphosphate + UMP  (cytosol)
   Genes: WP_078715521.1

66. Ribonucleoside triphosphate reductase  UTP, EC 1.17.4.2
   Reduced thioredoxin + UTP → DUTP + H2O + Oxidized thioredoxin  (cytosol)
   Genes: WP_044442833.1

67. Nicotinate-nucleotide adenylyltransferase, EC 2.7.7.18
   ATP + H+ + Nicotinate D-ribonucleotide ⇌ Deamino-NAD+ + Diphosphate  (cytosol)
   Genes: WP_044440932.1 or WP_078715275.1

68. 5'-nucleotidase (XMP), EC 3.1.3.5
   H2O + Xanthosine 5'-phosphate → Phosphate + Xanthosine  (periplasm)
   Genes: WP_044439754.1

69. 5'-nucleotidase (IMP), EC 3.1.3.5
   H2O + IMP → Inosine + Phosphate  (periplasm)
   Genes: WP_044439754.1

70. 5'-nucleotidase (UMP), EC 3.1.3.5
   H2O + UMP → Phosphate + Uridine  (periplasm)
   Genes: WP_044439754.1

71. 5'-nucleotidase (dCMP), EC 3.1.3.89
   DCMP + H2O → Deoxycytidine + Phosphate  (periplasm)
   Genes: WP_044439754.1

72. 5'-nucleotidase (CMP), EC 3.1.3.91
   CMP + H2O → Cytidine + Phosphate  (periplasm)
   Genes: WP_044439754.1

73. 5'-nucleotidase (dTMP), EC 3.1.3.89
   DTMP + H2O → Phosphate + Thymidine  (periplasm)
   Genes: WP_044439754.1

74. 5'-nucleotidase (dAMP), EC 3.1.3.89
   DAMP + H2O → Deoxyadenosine + Phosphate  (periplasm)
   Genes: WP_044439754.1

75. 5'-nucleotidase (AMP), EC 3.1.3.5
   AMP + H2O → Adenosine + Phosphate  (periplasm)
   Genes: WP_044439754.1

76. 5'-nucleotidase (dGMP), EC 3.1.3.89
   DGMP + H2O → Deoxyguanosine + Phosphate  (periplasm)
   Genes: WP_044439754.1

77. 5'-nucleotidase (GMP), EC 3.1.3.5
   GMP + H2O → Guanosine + Phosphate  (periplasm)
   Genes: WP_044439754.1

78. Nucleoside-triphosphatase (GTP), EC 3.6.5.6
   GTP + H2O → GDP + H+ + Phosphate  (cytosol)
   Genes: WP_044438783.1

79. Nucleoside triphosphate pyrophosphorylase (gtp), EC 3.6.1.8
   GTP + H2O → GMP + H+ + Diphosphate  (cytosol)
   Genes: WP_044439870.1 or WP_078715521.1

80. Nucleoside triphosphate pyrophosphorylase (atp), EC 3.6.1.8
   ATP + H2O → AMP + H+ + Diphosphate  (cytosol)
   Genes: WP_078715521.1

81. Nucleoside triphosphate tripolyhydrolase
   GTP + H2O → Guanosine + Inorganic triphosphate  (cytosol)
   Genes: WP_044438543.1

82. Ribonucleoside-diphosphate reductase (ADP), EC 1.17.4.1
   ADP + Reduced thioredoxin → DADP + H2O + Oxidized thioredoxin  (cytosol)
   Genes: WP_044440958.1 or WP_044442833.1

83. Deoxyadenylate kinase, EC 2.7.4.3
   ATP + DAMP ⇌ ADP + DADP  (cytosol)
   Genes: WP_044440433.1 or WP_044440963.1

84. Nucleoside-diphosphate kinase (ATP:dADP), EC 2.7.4.6
   ATP + DADP ⇌ ADP + DATP  (cytosol)
   Genes: WP_044443109.1

85. Nucleoside triphosphate pyrophosphorylase (datp), EC 3.6.1.19
   DATP + H2O → DAMP + H+ + Diphosphate  (cytosol)
   Genes: WP_078715521.1

86. Ribonucleoside-diphosphate reductase (GDP), EC 1.17.4.1
   GDP + Reduced thioredoxin → DGDP + H2O + Oxidized thioredoxin  (cytosol)
   Genes: WP_044440958.1 or WP_044442833.1 or (WP_044441585.1 and WP_044441586.1)

87. Deoxyguanylate kinase (dGMP:ATP), EC 2.7.4.8
   ATP + DGMP ⇌ ADP + DGDP  (cytosol)
   Genes: WP_044438379.1

88. Nucleoside-diphosphate kinase (ATP:dGDP), EC 2.7.4.6
   ATP + DGDP ⇌ ADP + DGTP  (cytosol)
   Genes: WP_044443109.1

89. Nucleoside triphosphate pyrophosphorylase (dgtp), EC 3.6.1.19
   DGTP + H2O → DGMP + H+ + Diphosphate  (cytosol)
   Genes: WP_044439870.1 or WP_078715521.1

90. Nucleoside triphosphate tripolyhydrolase, EC 3.1.5.1
   DGTP + H2O → Deoxyguanosine + Inorganic triphosphate  (cytosol)
   Genes: WP_044438543.1

91. Ribonucleoside-diphosphate reductase (UDP), EC 1.17.4.1
   Reduced thioredoxin + UDP → DUDP + H2O + Oxidized thioredoxin  (cytosol)
   Genes: WP_044440958.1 or WP_044442833.1

92. Ribonucleoside triphosphate reductase  ATP, EC 1.17.4.2
   ATP + Reduced thioredoxin → DATP + H2O + Oxidized thioredoxin  (cytosol)
   Genes: WP_044442833.1

93. Ribonucleoside triphosphate reductase  GTP, EC 1.17.4.2
   GTP + Reduced thioredoxin → DGTP + H2O + Oxidized thioredoxin  (cytosol)
   Genes: WP_044442833.1

94. Ribonucleoside-triphosphate reductase (GTP) (flavodoxin)
   GTP + Flavodoxin (reduced) - obsolete → DGTP + H2O + Flavodoxin (oxidized) - obsolete  (cytosol)

95. Thymidine kinase (ATP:thymidine), EC 2.7.1.21
   ATP + Thymidine → ADP + DTMP + H+  (cytosol)
   Genes: WP_044441734.1

Genes: WP_044441802.1, WP_044442253.1, WP_084606121.1, WP_044440433.1, WP_044440917.1, WP_084606045.1, WP_044439181.1, WP_044440146.1, WP_044440932.1, WP_044443713.1, WP_044443924.1, WP_044439118.1, WP_044443995.1, WP_044442097.1, WP_044442252.1, WP_084606153.1, WP_044441797.1, WP_044443767.1, WP_044439850.1, WP_084606297.1, WP_044440963.1, WP_044440270.1, WP_044438379.1, WP_044439707.1, WP_044440954.1, WP_044441562.1, WP_052521431.1, WP_052521494.1, WP_078715506.1, WP_084605865.1, WP_044441757.1, WP_044438444.1, WP_078715521.1, WP_084606049.1, WP_044438409.1, WP_044439460.1, WP_044442677.1, WP_044438756.1, WP_044439835.1, WP_044442093.1, WP_052521231.1, WP_044443109.1, WP_078715275.1, WP_044439754.1, WP_044438783.1, WP_044439870.1, WP_044438819.1, WP_044438543.1, WP_044441257.1, WP_084605832.1, WP_044441808.1, WP_044440958.1, WP_044442833.1, WP_044441585.1, WP_044441586.1, WP_044441734.1, WP_044441798.1, WP_044441653.1, WP_044442028.1, WP_044442477.1, WP_084605821.1, WP_044442095.1

Subsystem: Nucleotide Salvage Pathway